Glutamate metabolism in Rubritalea marina DSM 17716
Subsystem of EMBL GEMs Rubritalea marina DSM 17716, a genome-scale metabolic model of Rubritalea marina DSM 17716. It holds 4 reactions and 5 genes.
The model file names no subsystems; reactions are grouped by the subsystem or pathway that their identifiers have in BiGG, VMH, KEGG or MetaCyc, so a group may be only a fragment of its pathway.

reaction | equation | compartment | EC | gene rule | PMID
Glutamine synthetase | ATP + L-Glutamate + Ammonium => ADP + L-Glutamine + H+ + Phosphate | cytosol | 6.3.1.2 | WP_018969771.1 | -
Glutaminase | L-Glutamine + H2O => L-Glutamate + Ammonium | cytosol | 6.3.5.5 | WP_018968978.1 or WP_018970250.1 | -
Glutamate dehydrogenase  NAD | L-Glutamate + H2O + Nicotinamide adenine dinucleotide => 2-Oxoglutarate + H+ + Nicotinamide adenine dinucleotide - reduced + Ammonium | cytosol | 1.4.1.4 | WP_018968679.1 or WP_018970197.1 | -
Glutamate dehydrogenase (NADP) | L-Glutamate + H2O + Nicotinamide adenine dinucleotide phosphate <=> 2-Oxoglutarate + H+ + Nicotinamide adenine dinucleotide phosphate - reduced + Ammonium | cytosol | 1.4.1.4 | WP_018968679.1 or WP_018970197.1 | -